Carbon fixation pathways in prokaryotes in Trichophyton verrucosum (strain HKI 0517)
Subsystem of Path2Models BMID000000141105, a genome-scale metabolic model of Trichophyton verrucosum (strain HKI 0517). It holds 26 reactions and 42 genes.
The model assigns no subsystems; reactions are grouped by the KEGG pathway of their KEGG reaction, so a group may be only a fragment of its pathway. Arrows are two-way because the pipeline did not curate directions.

- ADP + phosphate + succinyl-CoA(5-) <-> CoA + succinate(2-) + ATP in the intracellular. Succinate:CoA ligase (ADP-forming) (EC 6.2.1.4, 6.2.1.5), encoded by TRV_00293 or TRV_04876 or TRV_04944.
- H(+) + succinate(2-) + FAD <-> H(+) + FADH2 + fumarate(2-) in the intracellular. Succinate:(acceptor) oxidoreductase (EC 1.3.5.1, 1.3.99.1), encoded by TRV_00347 or TRV_04812 or TRV_06423 or TRV_07643.
- H2O + fumarate(2-) <-> (S)-malate in the intracellular. (S)-malate hydro-lyase (fumarate-forming) (EC 4.2.1.2), encoded by TRV_05800.
- H(+) + NADH(2-) + oxaloacetate <-> NAD(+) + (S)-malate in the intracellular. (S)-malate:NAD+ oxidoreductase (EC 1.1.1.299, 1.1.1.37, 1.1.1.38), encoded by TRV_00150 or TRV_04780.
- H(+) + NADH(2-) + (6R)-5,10-methylenetetrahydrofolate <-> 5-methyltetrahydrofolate(2-) + NAD(+) in the intracellular. 5-methyltetrahydrofolate:NAD+ oxidoreductase (EC 1.5.1.20), encoded by TRV_05244 or TRV_07376.
- H(+) + NADH(2-) + acetoacetyl-CoA(4-) <-> (S)-3-hydroxybutanoyl-CoA(4-) + NAD(+) in the intracellular. (S)-3-Hydroxybutanoyl-CoA:NAD+ oxidoreductase (EC 1.1.1.157, 1.1.1.211, 1.1.1.35), encoded by TRV_00276.
- H2O + crotonoyl-CoA(4-) <-> (S)-3-hydroxybutanoyl-CoA(4-) in the intracellular. (S)-3-Hydroxybutanoyl-CoA hydro-lyase (EC 4.2.1.-, 4.2.1.116, 4.2.1.17, 4.2.1.55), encoded by TRV_06208.
- H2O + cis-aconitate(3-) <-> isocitrate(3-) in the intracellular. isocitrate hydro-lyase (cis-aconitate-forming) (EC 4.2.1.3), encoded by TRV_03999 or TRV_07808.
- CO(2) + 2-oxoglutarate + NADPH <-> NADP(+) + isocitrate(3-) in the intracellular. Isocitrate:NADP+ oxidoreductase (decarboxylating) (EC 1.1.1.42), encoded by TRV_05321 or TRV_04041 or TRV_06462.
- H(+) + 3-oxopropanoate + NADPH <-> NADP(+) + 3-hydroxypropanoate in the intracellular. 3-hydroxypropionate:NADP+ oxidoreductase (EC 1.1.1.-, 1.1.1.298), encoded by TRV_07651.
- H(+) + malonyl-CoA(5-) + NADPH <-> CoA + 3-oxopropanoate + NADP(+) in the intracellular. 3-oxopropanoate:NADP+ oxidoreductase (CoA-malonylating) (EC 1.2.1.-, 1.2.1.18, 1.2.1.75), encoded by TRV_01646.
- (6R)-5,10-methylenetetrahydrofolate + NADP(+) <-> (6R)-5,10-methenyltetrahydrofolate + NADPH in the intracellular. 5,10-methylenetetrahydrofolate:NADP+ oxidoreductase (EC 1.5.1.5), encoded by TRV_06219 or TRV_04433.
- H2O + (6R)-5,10-methenyltetrahydrofolate <-> H(+) + 10-formyltetrahydrofolate(2-) in the intracellular. 5,10-Methenyltetrahydrofolate 5-hydrolase (decyclizing) (EC 3.5.4.9, 6.3.4.3), encoded by TRV_06219.
- ATP + formate + (6S)-5,6,7,8-tetrahydrofolate <-> 10-formyltetrahydrofolate(2-) + ADP + phosphate in the intracellular. Formate:tetrahydrofolate ligase (ADP-forming) (EC 3.5.4.9, 6.3.4.3), encoded by TRV_06219 or TRV_00852 or TRV_06662.
- H2O + cis-aconitate(3-) <-> citrate in the intracellular. citrate hydro-lyase (cis-aconitate-forming) (EC 4.2.1.3, 4.2.1.4), encoded by TRV_03999 or TRV_07808.
- CoA + citrate + ATP <-> acetyl-CoA(4-) + oxaloacetate + ADP + phosphate in the intracellular. acetyl-CoA:oxaloacetate C-acetyltransferase [(pro-S)-carboxymethyl-forming, ADP-phosphorylating] (EC 2.3.3.8, 4.1.3.6), encoded by TRV_06177 or TRV_06178 or TRV_04699 or TRV_06960.
- diphosphate(3-) + AMP + acetyl-CoA(4-) <-> CoA + acetate + ATP in the intracellular. Acetate:CoA ligase (AMP-forming) (EC 6.2.1.1), encoded by TRV_05075.
- acetyl phosphate(2-) + ADP <-> acetate + ATP in the intracellular. ATP:acetate phosphotransferase (EC 2.7.2.1, 2.7.2.15), encoded by TRV_04296.
- CoA + acetoacetyl-CoA(4-) <-> 2 acetyl-CoA(4-) in the intracellular. Acetyl-CoA:acetyl-CoA C-acetyltransferase (EC 2.3.1.16, 2.3.1.9), encoded by TRV_01072 or TRV_02543.
- H(+) + malonyl-CoA(5-) + ADP + phosphate <-> acetyl-CoA(4-) + ATP + bicarbonate in the intracellular. Acetyl-CoA:carbon-dioxide ligase (ADP-forming) (EC 6.4.1.2), encoded by TRV_07116.
- pyruvate + ATP + bicarbonate <-> H(+) + oxaloacetate + ADP + phosphate in the intracellular. Pyruvate:carbon-dioxide ligase (ADP-forming) (EC 6.4.1.1), encoded by TRV_02852.
- H(+) + oxaloacetate + phosphate <-> CO(2) + H2O + phosphoenolpyruvate in the intracellular. phosphate:oxaloacetate carboxy-lyase (adding phosphate;phosphoenolpyruvate-forming) (EC 4.1.1.31), encoded by TRV_03716.
- H(+) + CO(2) + reduced ferredoxin + acetyl-CoA(4-) <-> CoA + oxidized ferredoxin + pyruvate in the intracellular. pyruvate:ferredoxin 2-oxidoreductase (CoA-acetylating) (EC 1.2.7.-, 1.2.7.1), encoded by TRV_05012 or TRV_06041 or TRV_08130.
- 2 H(+) + CO(2) + 2 reduced ferredoxin + succinyl-CoA(5-) <-> CoA + 2 oxidized ferredoxin + 2-oxoglutarate in the intracellular. 2-oxoglutarate:ferredoxin oxidoreductase (decarboxylating) (EC 1.2.7.3), encoded by TRV_04661 or TRV_05529.
- H2O + pyruvate + ATP <-> 2 H(+) + AMP + phosphoenolpyruvate + phosphate in the intracellular. ATP:pyruvate,water phosphotransferase (EC 2.7.9.2), encoded by TRV_01665.
- H2O + acryloyl-CoA(4-) <-> 3-hydroxypropanoyl-CoA(4-) in the intracellular. 3-Hydroxypropionyl-CoA hydro-lyase (EC 4.2.1.116, 4.2.1.17), encoded by TRV_06208.

Genes: TRV_05075, TRV_00293, TRV_04876, TRV_04944, TRV_06177, TRV_06178, TRV_04699, TRV_06960, TRV_05800, TRV_03999, TRV_07808, TRV_00150, TRV_04780, TRV_02852, TRV_06208, TRV_01072, TRV_02543, TRV_07651, TRV_04296, TRV_05321, TRV_04041, TRV_06462, TRV_07116, TRV_01646, TRV_05244, TRV_07376, TRV_06219, TRV_04433, TRV_00852, TRV_06662, TRV_00276, TRV_05012, TRV_06041, TRV_08130, TRV_03716, TRV_01665, TRV_04661, TRV_05529, TRV_00347, TRV_04812, TRV_06423, TRV_07643